Histidine metabolism in Mycolicibacterium aubagnense
Subsystem of 319707.12 (emmamglass/ProbioticsAndWomensHealth), a genome-scale metabolic model of Mycolicibacterium aubagnense. It holds 15 reactions and 31 genes.
The model file names no subsystems; reactions are grouped by the subsystem or pathway that their identifiers have in BiGG, VMH, KEGG or MetaCyc, so a group may be only a fragment of its pathway.
The model names genes by KEGG entries, such as tii:DY252_19100. These are probably homologs, not this organism's own genes.

1. 4-imidazolone-5-propanoate amidohydrolase (rxn01642_c), EC 3.5.2.7
   4-Imidazolone-5-propanoate + H2O -> N-Formimino-L-glutamate  (cytosol)
   Genes: tii:DY252_19100 or vdi:Vdis_2495

2. Imidazole acetaldehyde:NAD+ oxidoreductase (rxn32516_c), EC 1.2.1.3
   Imidazole acetaldehyde + H2O + NAD <-> 4-Imidazoleacetate + NADH + 2 H+  (cytosol)
   Genes: mter:4434518_03495 or mdx:BTO20_34820 or mnv:MNVI_29360 or mpa:MAP_1658 or mcht:MCHIJ_20770 or mphl:MPHLCCUG_03719 or bxe:Bxe_A0172 or mgro:FZ046_12905 or mhas:MHAS_04151 or mcb:Mycch_2488 or mthn:4412656_00421

3. Phosphoribosyladenosine Triphosphate:Pyrophosphate Phosphoribosyltransferase (rxn19213_c), EC 2.4.2.17
   ATP + PRPP -> Phosphoribosyl-ATP + PPi + H+  (cytosol)
   Genes: mye:AB431_18310

4. Phosphoribosyl-Atp Pyrophosphatase (rxn19898_c), EC 3.6.1.31
   H2O + Phosphoribosyl-ATP -> Phosphoribosyl-AMP + PPi + 2 H+  (cytosol)
   Genes: mrh:MycrhN_5122

5. 1-(5-phospho-D-ribosyl)-AMP 1,6-hydrolase (rxn30697_c), EC 3.5.4.19
   H2O + Phosphoribosyl-AMP <-> phosphoribosylformiminoaicar-phosphate  (cytosol)
   Genes: mgi:Mflv_3606

6. 1-(5-Phosphoribosyl)-5-[(5-Phosphoribosylamino)Methylideneamino]Imidazole-4-Carboxamide Ketol-Isomerase (rxn20608_c), EC 5.3.1.16
   phosphoribosylformiminoaicar-phosphate <-> phosphoribulosylformimino-AICAR-phosphate  (cytosol)
   Genes: bagr:BA6348_05700

7. GLUTAMIDOTRANS-RXN (rxn19830_c), EC 2.4.2.-, 4.1.3.-, 4.3.2.10
   phosphoribulosylformimino-AICAR-phosphate + L-Glutamine -> D-erythro-imidazol-glycerol-phosphate + L-Glutamate + H+ + AICAR  (cytosol)
   Genes: mphl:MPHLCCUG_02805 or myv:G155_14660

8. 5-Amino-2-oxopentanoate:2-oxoglutarate aminotransferase (rxn38148_c), EC 2.6.1.9
   imidazole acetol-phosphate + L-Glutamate <-> 2-Oxoglutarate + L-histidinol-phosphate  (cytosol)
   Genes: mcht:MCHIJ_40530 or mdx:BTO20_13190 or mrh:MycrhN_0649 or mgo:AFA91_04085

9. HISTIDPHOS-RXN (rxn30698_c), EC 3.1.3.15
   L-histidinol-phosphate + H2O -> L-Histidinol + Phosphate  (cytosol)
   Genes: mrh:MycrhN_0224

10. Histidinol dehydrogenase (rxn19896_c), EC 1.1.1.23
   NAD + L-Histidinol <-> NADH + H+ + L-Histidinal  (cytosol)
   Genes: msg:MSMEI_3123

11. Histidinal dehydrogenase (rxn19892_c), EC 1.1.1.23
   L-Histidinal + H2O + NAD <-> NADH + 2 H+ + L-Histidine  (cytosol)
   Genes: msg:MSMEI_3123

12. S-adenosyl-L-methionine:L-histidine Nalpha-methyltransferase (rxn14097_c), EC 2.1.1.44
   L-Histidine + 3 S-Adenosyl-L-methionine <-> Hercynine + 3 S-Adenosyl-homocysteine + 3 H+  (cytosol)
   Genes: alo:CRK56189 or scl:sce7073 or msa:Mycsm_06027

13. D-erythro-1-(Imidazol-4-yl)glycerol 3-phosphate hydro-lyase (rxn30708_c), EC 4.2.1.19
   D-erythro-imidazol-glycerol-phosphate -> H2O + imidazole acetol-phosphate  (cytosol)
   Genes: mgro:FZ046_18830

14. N-Methylhistamine:Oxygen Oxidoreductase (Deaminating) (Copper-Containing) (rxn03195_c), EC 1.4.3.4
   3-Methylhistamine + H2O + O2 -> Methylimidazoleacetaldehyde + NH3 + H2O2  (cytosol)
   Genes: mft:XA26_34530

15. 3-Methylimidazole acetaldehyde:NAD+ oxidoreductase (rxn03400_c), EC 1.2.1.5
   H2O + NAD + Methylimidazoleacetaldehyde <-> Methylimidazoleacetate + NADH + 2 H+  (cytosol)
   Genes: roa:Pd630_LPD05887

Genes: tii:DY252_19100, vdi:Vdis_2495, mphl:MPHLCCUG_02805, myv:G155_14660, alo:CRK56189, scl:sce7073, msa:Mycsm_06027, mter:4434518_03495, mdx:BTO20_34820, mnv:MNVI_29360, mpa:MAP_1658, mcht:MCHIJ_20770, mphl:MPHLCCUG_03719, bxe:Bxe_A0172, mgro:FZ046_12905, mhas:MHAS_04151, mcb:Mycch_2488, mthn:4412656_00421, mye:AB431_18310, mrh:MycrhN_0224, mcht:MCHIJ_40530, mdx:BTO20_13190, mrh:MycrhN_0649, mgo:AFA91_04085, msg:MSMEI_3123, mgro:FZ046_18830, mft:XA26_34530, bagr:BA6348_05700, mrh:MycrhN_5122, roa:Pd630_LPD05887, mgi:Mflv_3606